# Lipoic acid metabolism - Thiomicrospira aerophila
KEGG pathway tao00785
Organism: Thiomicrospira aerophila (Prokaryotes > Bacteria > other Gammaproteobacteria > Thiomicrospira)
Projected from a reference pathway through KEGG orthologs, so not all of it need apply to this organism.
Class: Metabolism > Metabolism of cofactors and vitamins

Pyruvate oxidation, pyruvate => acetyl-CoA (module M00307, complete in this genome):
1) Pyruvate + Thiamin diphosphate => 2-(alpha-Hydroxyethyl)thiamine diphosphate. Pyruvate + Thiamin diphosphate <=> 2-(alpha-Hydroxyethyl)thiamine diphosphate + CO2 (R00014, EC 1.2.4.1). Catalysed by pyruvate dehydrogenase E1 component: aceE (THIAE_05500).
2) 2-(alpha-Hydroxyethyl)thiamine diphosphate + Enzyme N6-(lipoyl)lysine <=> [Dihydrolipoyllysine-residue acetyltransferase] S-acetyldihydrolipoyllysine + Thiamin diphosphate (R03270, EC 1.2.4.1). Catalysed by pyruvate dehydrogenase E1 component: aceE.
3) [Dihydrolipoyllysine-residue acetyltransferase] S-acetyldihydrolipoyllysine => Acetyl-CoA + Enzyme N6-(dihydrolipoyl)lysine. Acetyl-CoA + Enzyme N6-(dihydrolipoyl)lysine <=> CoA + [Dihydrolipoyllysine-residue acetyltransferase] S-acetyldihydrolipoyllysine (R02569, EC 2.3.1.12). Catalysed by pyruvate dehydrogenase E2 component (dihydrolipoyllysine-residue acetyltransferase): THIAE_05495.
- Alternative to steps 1-3: Pyruvate => Acetyl-CoA. Pyruvate + CoA + NAD+ <=> Acetyl-CoA + CO2 + NADH + H+ (R00209, EC 1.2.1.104). Catalysed by pyruvate dehydrogenase E1 component: aceE; dihydrolipoyl dehydrogenase: THIAE_02515, THIAE_05490; pyruvate dehydrogenase E2 component (dihydrolipoyllysine-residue acetyltransferase): THIAE_05495.
4) Enzyme N6-(dihydrolipoyl)lysine <=> Enzyme N6-(lipoyl)lysine. Enzyme N6-(dihydrolipoyl)lysine + NAD+ <=> Enzyme N6-(lipoyl)lysine + NADH + H+ (R07618, EC 1.8.1.4). Catalysed by dihydrolipoyl dehydrogenase: THIAE_02515, THIAE_05490.

Lipoic acid biosynthesis, plants and bacteria, octanoyl-ACP => dihydrolipoyl-E2/H (module M00881, complete in this genome):
1) Octanoyl-[acp] => [Lipoyl-carrier protein E2]-N6-octanoyl-L-lysine. Octanoyl-[acp] + Lipoyl-carrier protein E2 <=> [Lipoyl-carrier protein E2]-N6-octanoyl-L-lysine + Acyl-carrier protein (R12427, EC 2.3.1.181). Catalysed by lipoyl(octanoyl) transferase: THIAE_02400.
2) [Lipoyl-carrier protein E2]-N6-octanoyl-L-lysine => Enzyme N6-(dihydrolipoyl)lysine. [Lipoyl-carrier protein E2]-N6-octanoyl-L-lysine + [Fe-S] cluster scaffold protein carrying a [4Fe-4S]2+ cluster + 2 S-Adenosyl-L-methionine + 2 Reduced [2Fe-2S] ferredoxin + 8 H+ <=> Enzyme N6-(dihydrolipoyl)lysine + [Fe-S] cluster scaffold protein + 2 Hydrogen sulfide + 4 Fe2+ + 2 L-Methionine + 2 5'-Deoxyadenosine + 2 Oxidized [2Fe-2S] ferredoxin (R12423, EC 2.8.1.8). Catalysed by lipoyl synthase: THIAE_02395.
3) From the substrate of step 1: Octanoyl-[acp] => [Glycine cleavage system H]-N6-octanoyl-L-lysine. Octanoyl-[acp] + Glycine cleavage system H <=> [Glycine cleavage system H]-N6-octanoyl-L-lysine + Acyl-carrier protein (R12428, EC 2.3.1.181). Catalysed by lipoyl(octanoyl) transferase: THIAE_02400.
4) [Glycine cleavage system H]-N6-octanoyl-L-lysine => Dihydrolipoylprotein. [Glycine cleavage system H]-N6-octanoyl-L-lysine + [Fe-S] cluster scaffold protein carrying a [4Fe-4S]2+ cluster + 2 S-Adenosyl-L-methionine + 2 Reduced [2Fe-2S] ferredoxin + 8 H+ <=> Dihydrolipoylprotein + [Fe-S] cluster scaffold protein + 2 Hydrogen sulfide + 4 Fe2+ + 2 L-Methionine + 2 5'-Deoxyadenosine + 2 Oxidized [2Fe-2S] ferredoxin (R12424, EC 2.8.1.8). Catalysed by lipoyl synthase: THIAE_02395.

Further reactions:
- Dihydrolipoylprotein <=> Lipoylprotein. Dihydrolipoylprotein + NAD+ <=> Lipoylprotein + NADH + H+ (R03815, EC 1.8.1.4). Catalysed by dihydrolipoyl dehydrogenase: THIAE_02515, THIAE_05490.

Other genes on the map:
- THIAE_01680: glycine cleavage system protein H [K02437]

Compounds on the reference map, across all species:
CO2; Ammonia; Pyruvate; Acetyl-CoA; 2-Oxoglutarate; Glycine; Thiamin diphosphate; Succinyl-CoA; Tetrahydrofolate; 3-Methyl-2-oxobutanoic acid; 5,10-Methylenetetrahydrofolate; 4-Methyl-2-oxopentanoate; 2-Oxoadipate; Glutaryl-CoA; 2-Methylpropanoyl-CoA; (S)-3-Methyl-2-oxopentanoic acid; [Protein]-S8-aminomethyldihydrolipoyllysine; Octanoyl-CoA; Lipoylprotein; Dihydrolipoate; 3-Methylbutanoyl-CoA; Dihydrolipoylprotein; 2-(alpha-Hydroxyethyl)thiamine diphosphate; 3-Carboxy-1-hydroxypropyl-ThPP; Octanoyl-[acp]; [Dihydrolipoyllysine-residue succinyltransferase] S-glutaryldihydrolipoyllysine; Octanoic acid; Enzyme N6-(lipoyl)lysine; Enzyme N6-(dihydrolipoyl)lysine; 3-Methyl-1-hydroxybutyl-ThPP; [Dihydrolipoyllysine-residue (2-methylpropanoyl)transferase] S-(3-methylbutanoyl)dihydrolipoyllysine; 2-Methyl-1-hydroxypropyl-ThPP; [Dihydrolipoyllysine-residue (2-methylpropanoyl)transferase] S-(2-methylpropanoyl)dihydrolipoyllysine; 2-Methyl-1-hydroxybutyl-ThPP; [Dihydrolipoyllysine-residue (2-methylpropanoyl)transferase] S-(2-methylbutanoyl)dihydrolipoyllysine; (S)-2-Methylbutanoyl-CoA; Lipoyl-AMP; (R)-Lipoate; [Dihydrolipoyllysine-residue succinyltransferase] S-succinyldihydrolipoyllysine; [Dihydrolipoyllysine-residue acetyltransferase] S-acetyldihydrolipoyllysine; [Glycine cleavage system H]-N6-octanoyl-L-lysine; [Lipoyl-carrier protein E2]-N6-octanoyl-L-lysine; Dihydrolipoyl-AMP; 4-Carboxy-1-hydroxybutyryl-ThPP

Modules complete in this genome:
- Pyruvate oxidation, pyruvate => acetyl-CoA (M00307)
- Lipoic acid biosynthesis, plants and bacteria, octanoyl-ACP => dihydrolipoyl-E2/H (M00881)

Related pathways:
- Citrate cycle (TCA cycle); Fatty acid biosynthesis; Glycine, serine and threonine metabolism; Valine, leucine and isoleucine degradation; Lysine degradation; Pyruvate metabolism
